AGORA2 Ureibacillus thermosphaericus str Thermo BF: genome-scale metabolic model of Ureibacillus thermosphaericus str Thermo BF (version 2.01)
AGORA2 reconstructs the metabolism of human-associated microbes: drafts from KBase/ModelSEED refined with the DEMETER pipeline (Heinken et al. 2023, PMID 36658342).

The model has 1285 reactions, 1166 metabolites and 924 genes. Metabolites by compartment: cytosol 1054, extracellular space 112.

Subsystems (reactions, genes):
- Glycerophospholipid metabolism: 160, 21
- Transport, extracellular: 132, 145
- Exchange/demand reaction: 129, 111
- Fatty acid synthesis: 123, 25
- Cell wall biosynthesis: 64, 27
- Nucleotide interconversion: 54, 30
- Valine, leucine, and isoleucine metabolism: 43, 34
- Vitamin B12 metabolism: 32, 33
- Folate metabolism: 31, 29
- Arginine and proline metabolism: 26, 22
- Citric acid cycle: 24, 23
- Methionine and cysteine metabolism: 22, 25
- Glycolysis/gluconeogenesis: 20, 25
- Peptide metabolism: 18, 3
- Ubiquinone and other terpenoid-quinone biosynthesis: 17, 9
- Glycine, serine, alanine, and threonine metabolism: 17, 24
- Pentose phosphate pathway: 16, 12
- NAD metabolism: 15, 14
- Histidine metabolism: 15, 18
- Reactions with no subsystem: 15, 31
- Pyrimidine catabolism: 15, 11
- Terpenoid backbone biosynthesis: 14, 10
- Aminosugar metabolism: 13, 15
- Vitamin B2 metabolism: 13, 15
- CoA synthesis: 12, 14
- Phenylalanine metabolism: 12, 16
- Purine synthesis: 11, 14
- Glutamate metabolism: 11, 15
- Tryptophan metabolism: 10, 15
- Heme synthesis: 10, 11
- Thiamine metabolism: 10, 15
- Lysine metabolism: 9, 13
- Pyruvate metabolism: 9, 16
- Propanoate metabolism: 9, 15
- Alanine and aspartate metabolism: 9, 17
- Vitamin B6 metabolism: 8, 7
- Purine catabolism: 8, 5
- Fatty acid oxidation: 8, 8
- Butanoate metabolism: 8, 13
- Pyrimidine synthesis: 8, 14
- Glyoxylate and dicarboxylate metabolism: 8, 10
- Urea cycle: 7, 6
- Pentose and glucuronate interconversions: 6, 9
- Biotin metabolism: 6, 8
- Sulfur metabolism: 6, 12
- Glutathione metabolism: 5, 5
- Fructose and mannose metabolism: 5, 5
- Unassigned: 5, 3
- Tyrosine metabolism: 4, 9
- Beta-alanine metabolism: 4, 6
- Nucleotide salvage pathway: 4, 4
- Cholesterol metabolism: 4, 4
- Inositol phosphate metabolism: 4, 2
- Benzoate degradation: 3, 3
- ROS detoxification: 3, 11
- Aminobenzoate degradation: 2, 2
- Drug metabolism: 2, 2
- Oxidative phosphorylation: 2, 5
- Galactose metabolism: 2, 2
- Starch and sucrose metabolism: 2, 4
- Nucleotide sugar metabolism: 2, 2
- tRNA Charging: 2, 2
- Lipopolysaccharide biosynthesis: 2, 3
- Miscellaneous: 2, 4
- Others: 2, 6
- Nitrogen metabolism: 2, 1
- Ascorbate and aldarate metabolism: 1, 1
- Tetrahydrobiopterin metabolism: 1, 1
- Biosynthesis of siderophore group nonribosomal peptides: 1, 1
- Taurine and hypotaurine metabolism: 1, 2
- Vitamin A metabolism: 1, 2
- Lipoate metabolism: 1, 3
- Carbon fixation in photosynthetic organisms: 1, 1
- Selenoamino acid metabolism: 1, 1
- Bile acid synthesis: 1, 2

Biomass reaction biomass068: 0.0079397 10-Formyltetrahydrofolate + 0.0079397 2-Demethylmenaquinone 8 + 0.0079397 5-Methyltetrahydrofolate + 0.0079397 acyl carrier protein + 0.0018061 Peptidoglycan polymer (n subunits) + 0.0079397 Adenosylcobalamin + 0.0018061 Anteisoheptadecanoyllipoteichoic acid (n=24), linked, unsubstituted + 0.0018061 Anteisoheptadecanoyllipoteichoic acid (n=24), linked, N-acetyl-D-glucosamine + 0.0018061 Anteisoheptadecanoyllipoteichoic acid (n=24), linked, D-alanine substituted + 0.0018061 Anteisoheptadecanoyllipoteichoic acid (n=24), linked, glucose substituted + 0.26756 L-alanine + 0.0079397 S-Adenosyl-L-methionine + 0.1934 L-arginine + 0.14833 L-asparagine + 0.14833 L-aspartate + 41.2914 ATP + 0.0079397 calcium(2+) + 0.0079397 Chloride + 0.0085871 cardiolipin (tetraoctadecanoyl, n-C18:0) + 0.0085871 cardiolipin (14-methyl-hexadecanoyl, anteiso-C17) + 0.0085871 cardiolipin (15-methyl-hexadecanoyl, iso-C17) + 0.0079397 Coenzyme A + 0.0079397 Co2+ + 0.026124 CTP + 0.0079397 Cu2+ + 0.056954 L-cysteine + 0.017314 dATP + 0.009563 dCTP + 0.009563 dGTP + DNA replication + 0.017314 dTTP + 0.0079397 Flavin adenine dinucleotide oxidized + 0.0079397 Fe2+ + 0.0079397 Fe3+ + 0.26101 L-glutamine + 0.26101 L-glutamate + 0.40933 Glycine + 0.0018061 glycerol teichoic acid (n=45), linked, unsubstituted + 0.0018061 glycerol teichoic acid (n=45), linked, D-ala substituted + 0.0018061 glycerol teichoic acid (n=45), linked, glucose substituted + 0.0079397 Reduced glutathione + 0.042403 GTP + 41.257 proton + 0.081948 L-histidine + 0.0018061 Isoheptadecanoyllipoteichoic acid (n=24), linked, unsubstituted + 0.0018061 Isoheptadecanoyllipoteichoic acid (n=24), linked, N-acetyl-D-glucosamine + 0.0018061 Isoheptadecanoyllipoteichoic acid (n=24), linked, D-alanine substituted + 0.0018061 Isoheptadecanoyllipoteichoic acid (n=24), linked, glucose substituted + 0.27043 L-isoleucine + 0.0079397 potassium + 0.34746 L-leucine + 0.3237 L-lysine + 0.1135 L-methionine + 0.0079397 magnesium + 0.0079397 Mn2+ + 0.0079397 Menaquinone 8 + 0.0079397 Nicotinamide adenine dinucleotide + 0.0079397 Nicotinamide adenine dinucleotide phosphate + 0.0085871 phosphatidylethanolamine (dioctadecanoyl, n-C18:0) + 0.0085871 Phosphatidylethanolamine (14-methyl-hexadecanoyl, anteiso-C17) + 0.0085871 Phosphatidylethanolamine (15-methyl-hexadecanoyl, iso-C17) + 0.0085871 Phosphatidylglycerol (dioctadecanoyl, n-C18:0) + 0.0085871 Phosphatidylglycerol (14-methyl-hexadecanoyl, anteiso-C17) + 0.0085871 Phosphatidylglycerol (15-methyl-hexadecanoyl, iso-C17) + 0.17619 L-phenylalanine + 0.0079397 Protoheme + 0.16103 L-proline + Protein biosynthesis + 0.0079397 Putrescine + 0.0079397 Pyridoxal 5-phosphate + 0.0079397 Ubiquinone-8 + 0.0079397 Riboflavin + RNA transcription + 0.21675 L-serine + 0.0079397 Siroheme + 0.0079397 sulfate + 0.0079397 Spermidine + 0.0018061 Stearoyllipoteichoic acid (n=24), linked, unsubstituted + 0.0018061 Stearoyllipoteichoic acid (n=24), linked, N-acetyl-D-glucosamine + 0.0018061 Stearoyllipoteichoic acid (n=24), linked, D-alanine substituted + 0.0018061 Stearoyllipoteichoic acid (n=24), linked, glucose substituted + 0.0018061 minor teichoic acid (acetylgalactosamine glucose phosphate, n=30) + 0.0079397 5,6,7,8-Tetrahydrofolate + 0.0079397 Thiamine diphosphate + 0.18684 L-threonine + 0.054496 L-tryptophan + 0.11104 L-tyrosine + 0.0018061 Undecaprenyl diphosphate + 0.001806 UDP-D-glucuronate + 0.028225 UTP + 0.30772 L-valine + 0.0079397 Zinc => 0.0072242 Peptidoglycan polymer (n-1 subunits) + 41.257 ADP + 0.0079397 apoprotein + Produced biomass + 0.0079397 Cobinamide + 0.0079397 5,6-Dimethylbenzimidazole + 45.354 Water + 41.2491 hydrogenphosphate + 0.1849 Diphosphate